Organism: Lysinibacillus halotolerans. Proteins placed by automatic annotation (unreviewed entries).

Other members. Genes: efp (EC501_08510, A0A3M8H9V8)

Pathway: polypeptide chain elongation (protein biosynthesis) in Lysinibacillus halotolerans.
